L-threonine biosynthesis in Klenkia marina

Class: Amino-acid biosynthesis. Proteins placed by automatic annotation (unreviewed entries).

Sub-pathway: L-threonine from L-aspartate
Step 1 of 5: aspartate kinase (EC 2.7.2.4). Genes: SAMN03159343_0777 (A0A1G4XF64)
  L-aspartate + ATP = 4-phospho-L-aspartate + ADP [RHEA:23776]
Step 2 of 5: aspartate-semialdehyde dehydrogenase (EC 1.2.1.11). Genes: asd (SAMN03159343_0776, A0A1G4XF50)
  L-aspartate 4-semialdehyde + phosphate + NADP(+) = 4-phospho-L-aspartate + NADPH + H(+) [RHEA:24284]
Step 3 of 5: homoserine dehydrogenase (EC 1.1.1.3). Genes: SAMN03159343_2770 (A0A1G4YFY5)
  L-homoserine + NAD(+) = L-aspartate 4-semialdehyde + NADH + H(+) [RHEA:15757]
  L-homoserine + NADP(+) = L-aspartate 4-semialdehyde + NADPH + H(+) [RHEA:15761]
Step 4 of 5: homoserine kinase (EC 2.7.1.39). Genes: thrB (SAMN03159343_2772, A0A1G4YGG2)
  L-homoserine + ATP = O-phospho-L-homoserine + ADP + H(+) [RHEA:13985]
Step 5 of 5: threonine synthase (EC 4.2.3.1). Genes: SAMN03159343_2771 (A0A1G4YGE0)
  O-phospho-L-homoserine + H2O = L-threonine + phosphate [RHEA:10840]
